Organism: Tenacibaculum pelagium. Proteins placed by automatic annotation (unreviewed entries).

Member: 3-hydroxyacyl-CoA dehydrogenase (EC 1.1.1.35). Genes: H3Z83_07490 (A0A839AQD5)
  a (3S)-3-hydroxyacyl-CoA + NAD(+) = a 3-oxoacyl-CoA + NADH + H(+) [RHEA:22432]

Pathway: fatty acid beta-oxidation (lipid metabolism) in Tenacibaculum pelagium.
